Glycerophospholipid metabolism in Luteimonas aestuarii

Class: Membrane lipid metabolism. Proteins placed by automatic annotation (unreviewed entries).

Member: glycerol-3-phosphate dehydrogenase [NAD(P)(+)] (EC 1.1.1.94); glycerol-3-phosphate dehydrogenase (NAD(+)) (EC 1.1.1.8). Genes: gpsA (E2F46_16095, A0A4R5TPM1)
  sn-glycerol 3-phosphate + NAD(+) = dihydroxyacetone phosphate + NADH + H(+) [RHEA:11092]
  sn-glycerol 3-phosphate + NADP(+) = dihydroxyacetone phosphate + NADPH + H(+) [RHEA:11096]
